Organism: Streptomyces finlayi. Proteins placed by automatic annotation (unreviewed entries).

Other members. Genes: F0344_21620 (A0A7G7BNF1)

Pathway: protein glycosylation (protein modification) in Streptomyces finlayi.
